A KEGG organism pathway
Organism: Mycolicibacterium holsaticum (Prokaryotes > Bacteria > Actinomycetota > Mycolicibacterium)
The steps and any description are KEGG's general ones. This genome's genes are matched to them by orthology.
Only part of this genome's gene assignments is listed here.

Genes:
ligA (K3U96_17340): DNA ligase (NAD+) [K01972; EC 6.5.1.2]
dnaG (K3U96_10085): DNA primase [K02316; EC 2.7.7.101]
polA (K3U96_13550): DNA polymerase I [K02335; EC 2.7.7.7]
dnaE (K3U96_13965): DNA polymerase III subunit alpha [K02337; EC 2.7.7.7]
dnaN (K3U96_26795): DNA polymerase III subunit beta [K02338; EC 2.7.7.7]
holA (K3U96_09745): DNA polymerase III subunit delta [K02340; EC 2.7.7.7]
K3U96_02090: DNA polymerase III subunits gamma/tau [K02343; EC 2.7.7.7]
rnhA (K3U96_18085): ribonuclease HI [K03469; EC 3.1.26.4]
K3U96_10755: bifunctional RNase H/acid phosphatase [K22316; EC 3.1.26.4, 3.1.3.73]

Name of this pathway: DNA replication - Mycolicibacterium holsaticum
KEGG pathway mhol03030
Class: Genetic Information Processing > Replication and repair

A complex network of interacting proteins and enzymes is required for DNA replication. Generally, DNA replication follows a multistep enzymatic pathway. At the DNA replication fork, a DNA helicase (DnaB or MCM complex) precedes the DNA synthetic machinery and unwinds the duplex parental DNA in cooperation with the SSB or RPA. On the leading strand, replication occurs continuously in a 5 to 3 direction, whereas on the lagging strand, DNA replication occurs discontinuously by synthesis and joining of short Okazaki fragments. In prokaryotes, the leading strand replication apparatus consists of a DNA polymerase (pol III core), a sliding clamp (beta), and a clamp loader (gamma delta complex). The DNA primase (DnaG) is needed to form RNA primers. Normally, during replication of the lagging-strand DNA template, an RNA primer is removed either by an RNase H or by the 5 to 3 exonuclease activity of DNA pol I, and the DNA ligase joins the Okazaki fragments. In eukaryotes, three DNA polymerases (alpha, delta, and epsilon) have been identified. DNA primase forms a permanent complex with DNA polymerase alpha. PCNA and RFC function as a clamp and a clamp loader. FEN 1 and RNase H1 remove the RNA from the Okazaki fragments and DNA ligase I joins the DNA.
